A KEGG organism pathway
Organism: Mesoflavibacter sp. HG96 (Prokaryotes > Bacteria > Bacteroidota > Mesoflavibacter)
Genes are placed on KEGG's reference pathway by orthology. The organism may not use every step.
Only part of this genome's gene assignments is listed here.

## Reactions
UDP-alpha-D-galactose <=> UDP-glucose. UDP-glucose <=> UDP-alpha-D-galactose (R00291, EC 5.1.3.2). Catalysed by UDP-glucose 4-epimerase: C7H62_1499.
D-Tagatose 6-phosphate <=> D-Tagatose 1,6-bisphosphate. D-Tagatose 6-phosphate + ATP <=> D-Tagatose 1,6-bisphosphate + ADP (R03236, EC 2.7.1.11). Catalysed by 6-phosphofructokinase 1: C7H62_2394.
D-Tagatose 6-phosphate <=> D-Tagatose 1,6-bisphosphate. CTP + D-Tagatose 6-phosphate <=> CDP + D-Tagatose 1,6-bisphosphate (R03237, EC 2.7.1.11). Catalysed by 6-phosphofructokinase 1: C7H62_2394.
D-Tagatose 6-phosphate <=> D-Tagatose 1,6-bisphosphate. UTP + D-Tagatose 6-phosphate <=> UDP + D-Tagatose 1,6-bisphosphate (R03238, EC 2.7.1.11). Catalysed by 6-phosphofructokinase 1: C7H62_2394.
D-Tagatose 6-phosphate <=> D-Tagatose 1,6-bisphosphate. ITP + D-Tagatose 6-phosphate <=> IDP + D-Tagatose 1,6-bisphosphate (R03239, EC 2.7.1.11). Catalysed by 6-phosphofructokinase 1: C7H62_2394.
Sucrose => D-Glucose + D-Fructose. Sucrose + H2O <=> D-Fructose + D-Glucose (R00801, EC 3.2.1.20). Catalysed by alpha-glucosidase: C7H62_2293.
D-Glucose 1-phosphate <=> alpha-D-Glucose 6-phosphate (R00959, EC 5.4.2.2). Catalysed by phosphoglucomutase: C7H62_0113.

This pathway is Galactose metabolism - Mesoflavibacter sp. HG96.
KEGG pathway mesq00052
Class: Metabolism > Carbohydrate metabolism
